# Carbapenem biosynthesis - Salinivibrio sp. YCSC6
KEGG pathway saly00332
Organism: Salinivibrio sp. YCSC6 (Prokaryotes > Bacteria > other Gammaproteobacteria > Salinivibrio)
Genes are placed on KEGG's reference pathway by orthology. The organism may not use every step.
Class: Metabolism > Biosynthesis of other secondary metabolites

Carbapenems are broad-spectrum beta-lactam antibiotics, which are often considered as the antibiotics of last resort. A naturally occurring carbapenem, thienamycin, was first discovered in Streptomyces cattleya. This diagram shows how a simple carbapenem, carbapenem-3-carboxylate, is synthesized from malonyl-CoA and pyrroline-5-carboxylate. For structurally complex carbapenems, such as thienamycin, olivanic acid, epi-thienamycin and carbapenems of the OA-6129 group, uncertainty remains about the mechanism and timing for the inversion of the C-5 carbapenam bridgehead, the desaturation of the C-2/C-3 bond and the attachment of the C-2 and C-6 side chains.

Reactions:
  L-Glutamate => L-Glutamyl 5-phosphate. ATP + L-Glutamate <=> ADP + L-Glutamyl 5-phosphate (R00239, EC 2.7.2.11). Catalysed by glutamate 5-kinase: proB (E8E00_09850).
  L-Glutamyl 5-phosphate => L-Glutamate 5-semialdehyde. L-Glutamate 5-semialdehyde + Orthophosphate + NADP+ <=> L-Glutamyl 5-phosphate + NADPH + H+ (R03313, EC 1.2.1.41). Catalysed by glutamate-5-semialdehyde dehydrogenase: E8E00_09845.
